Cysteine Metabolism in Zhongshania aliphaticivorans SM2
Subsystem of EMBL GEMs Zhongshania aliphaticivorans SM2, a genome-scale metabolic model of Zhongshania aliphaticivorans SM2. It holds 12 reactions and 16 genes.
The model file names no subsystems; reactions are grouped by the subsystem or pathway that their identifiers have in BiGG, VMH, KEGG or MetaCyc, so a group may be only a fragment of its pathway.

- Cys-Gly + H2O -> L-Cysteine + Glycine in the cytosol. Alanyl aminopeptidase (cys-gly) (EC 3.4.13.18), encoded by pepN or AZF00_RS12395 or AZF00_RS11175.
- L-Cysteine + H2O -> Hydrogen sulfide + Ammonium + Pyruvate in the cytosol. Cysteine Desulfhydrase (EC 4.4.1.8), encoded by AZF00_RS08095.
- O-Acetyl-L-serine + Hydrogen sulfide -> Acetate + L-Cysteine + H+ in the cytosol. Cysteine synthase (EC 2.5.1.65), encoded by AZF00_RS04840 or cysM or cysK.
- L-Cysteine -> L-Alanine + Sulfur in the cytosol. Cysteine desulfurase, encoded by AZF00_RS12395.
- ATP + GTP + H2O + Sulfate -> Adenosine 5'-phosphosulfate + GDP + Phosphate + Diphosphate in the cytosol. Sulfate adenyltransferase (EC 2.7.7.4), encoded by tuf.
- Adenosine 5'-phosphosulfate + ATP -> ADP + H+ + 3'-Phosphoadenylyl sulfate in the cytosol. Adenylyl-sulfate kinase (EC 2.7.1.25), encoded by cysC or AZF00_RS01060.
- 3'-Phosphoadenylyl sulfate + Reduced thioredoxin -> 2 H+ + Adenosine 3',5'-bisphosphate + Sulfite + Oxidized thioredoxin in the cytosol. Phosphoadenylyl-sulfate reductase (thioredoxin) (EC 1.8.4.8), encoded by trxC or AZF00_RS06915 or trxA.
- H2O + Adenosine 3',5'-bisphosphate -> AMP + Phosphate in the cytosol. 3',5'-bisphosphate nucleotidase (EC 3.1.3.7), no gene assigned.
- Glutaredoxin (reduced) + 3'-Phosphoadenylyl sulfate -> Glutaredoxin (oxidized) + 2 H+ + Adenosine 3',5'-bisphosphate + Sulfite in the cytosol. Phosphoadenylyl-sulfate reductase (glutaredoxin) (EC 1.8.4.8), encoded by grxD.
- Acetyl-CoA + L-Serine <-> O-Acetyl-L-serine + CoA in the cytosol. Serine O-acetyltransferase (EC 2.3.1.30), encoded by WP_008246219.1.
- O-Acetyl-L-serine + Thiosulfate -> Acetate + S-Sulfo-L-cysteine in the cytosol. O-acetyl-L-serine sulfhydrylase (EC 2.5.1.47), encoded by cysM or WP_008249209.1.
- 2 Reduced glutathione + S-Sulfo-L-cysteine -> L-Cysteine + Oxidized glutathione + H+ + Sulfite in the cytosol. S-sulfo-L-cysteine sulfite lyase, no gene assigned.